AGORA2 Sulfolobus solfataricus P2: Arginine and proline metabolism
Organism: Sulfolobus solfataricus P2
15 reactions and 17 genes.

1. N-acetylornithine carbamoyltransferase, EC 2.1.3.9
   N(2)-acetyl-L-ornithine + Carbamoyl phosphate => N-Acetyl-L-citrulline + phosphate  (cytosol)
   Genes: 273057.1.peg.792

2. acetylornithine transaminase, EC 2.6.1.11
   N(2)-acetyl-L-ornithine + 2-Oxoglutarate <=> 2-acetamido-5-oxopentanoate + L-glutamate  (cytosol)
   Genes: 273057.1.134.peg

3. ornithine transacetylase, EC 2.3.1.35
   N(2)-acetyl-L-ornithine + L-glutamate <=> N-acetyl-L-glutamate(2-) + Ornithine  (cytosol)
   Genes: 273057.1.1392.peg or 273057.1.909.peg

4. acetylglutamate kinase, EC 2.7.2.8
   N-acetyl-L-glutamate(2-) + ATP => N-acetyl-L-gamma-glutamyl phosphate(3-) + ADP  (cytosol)
   Genes: 273057.1.peg.135

5. Adenosylmethionine Decarboxylase, EC 4.1.1.50
   S-Adenosyl-L-methionine + H+ <=> S-Adenosylmethioninamine + CO2  (cytosol)
   Genes: g.637.peg.2333 or g.637.peg.2893

6. agmatinase, EC 3.5.3.11
   agmatinium(2+) + H2O => Putrescine + Urea  (cytosol)
   Genes: g.637.peg.2891

7. Arginine deiminase, EC 3.5.3.6
   L-arginine + H2O => L-citrulline + Ammonium  (cytosol)
   Genes: g.637.peg.140 or g.637.peg.140

8. L-Erythro-4-Hydroxyglutamate:2-Oxoglutarate Aminotransferase, EC 2.6.1.1
   2-Oxoglutarate + erythro-4-hydroxy-L-glutamate(1-) => 4-hydroxy-2-oxoglutarate(2-) + L-glutamate  (cytosol)
   Genes: g.637.peg.2577 or g.637.peg.459

9. gamma-glutamyl-gamma aminobutyric acid dehydrogenase, EC 1.2.1.-
   gamma-glutamyl-gamma-butyraldehyde + H2O + NADP+ <=> gamma-glutamyl-gamma aminobutyric acid + 2 H+ + NADPH  (cytosol)
   Genes: g.637.peg.2711 or g.637.peg.1331

10. Gamma-glutamyl-gamma aminobutyric acid dehydrogenase, NAD, EC 1.2.1.-
   gamma-glutamyl-gamma-butyraldehyde + H2O + NAD+ <=> gamma-glutamyl-gamma aminobutyric acid + 2 H+ + NADH  (cytosol)
   Genes: g.637.peg.2711 or g.637.peg.1331

11. 5-Methylthioadenosine Phosphorylase, EC 2.4.2.28
   5-Methylthioadenosine + phosphate => 5-Methylthio-5-deoxy-D-ribose 1-phosphate + Adenine  (cytosol)
   Genes: g.637.peg.1284

12. 5-Methylthioribose-1-Phosphate Isomerase, EC 5.3.1.23
   5-Methylthio-5-deoxy-D-ribose 1-phosphate <=> 5-Methylthio-5-deoxy-D-ribulose 1-phosphate  (cytosol)
   Genes: g.637.peg.1073

13. L-ProlineNADP+ 5-oxidoreductase, EC 1.5.1.2
   NADP+ + L-proline <=> 1-Pyrroline-5-carboxylate + 2 H+ + NADPH  (cytosol)
   Genes: 273057.1.peg.448

14. L-ProlineNAD+ 5-Oxidoreductase, EC 1.5.1.2, 1.5.99.8
   NAD+ + L-proline => 1-Pyrroline-5-carboxylate + 2 H+ + NADH  (cytosol)
   Genes: g.637.peg.2085

15. Succinylarginine dihydrolase, EC 2.6.1.69
   2 H2O + 2 H+ + N2-Succinyl-L-arginine => CO2 + 2 Ammonium + N2-Succinyl-L-ornithine  (cytosol)
   Genes: g.637.peg.140